Riboflavin biosynthesis in Dialister histaminiformans

Class: Cofactor biosynthesis. Proteins placed by automatic annotation (unreviewed entries).

Sub-pathway: 2-hydroxy-3-oxobutyl phosphate from D-ribulose 5-phosphate
Step 1 of 1: 3,4-dihydroxy-2-butanone-4-phosphate synthase (EC 4.1.99.12); GTP cyclohydrolase II (EC 3.5.4.25). Genes: ribBA (SAMN02910343_00786, A0A1G5VRJ5)
  D-ribulose 5-phosphate = (2S)-2-hydroxy-3-oxobutyl phosphate + formate + H(+) [RHEA:18457]
  GTP + 4 H2O = 2,5-diamino-6-hydroxy-4-(5-phosphoribosylamino)-pyrimidine + formate + 2 phosphate + 3 H(+) [RHEA:23704]

Sub-pathway: 5-amino-6-(D-ribitylamino)uracil from GTP
Step 2 of 4: diaminohydroxyphosphoribosylaminopyrimidine deaminase (EC 3.5.4.26); 5-amino-6-(5-phosphoribosylamino)uracil reductase (EC 1.1.1.193). Genes: SAMN02910343_00784 (A0A1G5VPG4)
  2,5-diamino-6-hydroxy-4-(5-phosphoribosylamino)-pyrimidine + H2O + H(+) = 5-amino-6-(5-phospho-D-ribosylamino)uracil + NH4(+) [RHEA:21868]
  5-amino-6-(5-phospho-D-ribitylamino)uracil + NADP(+) = 5-amino-6-(5-phospho-D-ribosylamino)uracil + NADPH + H(+) [RHEA:17845]

Sub-pathway: riboflavin from 2-hydroxy-3-oxobutyl phosphate and 5-amino-6-(D-ribitylamino)uracil
Step 1 of 2: 6,7-dimethyl-8-ribityllumazine synthase (EC 2.5.1.78). Genes: ribH (SAMN02910343_00787, A0A1G5VR36)
  (2S)-2-hydroxy-3-oxobutyl phosphate + 5-amino-6-(D-ribitylamino)uracil = 6,7-dimethyl-8-(1-D-ribityl)lumazine + phosphate + 2 H2O + H(+) [RHEA:26152]
